A KEGG organism pathway
Organism: Pempheris klunzingeri (Eukaryotes > Animals > Fishes > other Teleostei)
Genes are placed on KEGG's reference pathway by orthology. The organism may not use every step.
Only part of this genome's gene assignments is listed here.

## Reactions
  L-Tyrosine => L-Tyrosyl-tRNA(Tyr). ATP + L-Tyrosine + tRNA(Tyr) <=> AMP + Diphosphate + L-Tyrosyl-tRNA(Tyr) (R02918, EC 6.1.1.1). Catalysed by tyrosyl-tRNA synthetase: yars2 (139201388), yars1 (139215334).
  L-Arginine => L-Arginyl-tRNA(Arg). ATP + L-Arginine + tRNA(Arg) <=> AMP + Diphosphate + L-Arginyl-tRNA(Arg) (R03646, EC 6.1.1.19). Catalysed by arginyl-tRNA synthetase: rars1 (139212827), rars2 (139217753).
  L-Asparagine => L-Asparaginyl-tRNA(Asn). ATP + L-Asparagine + tRNA(Asn) <=> AMP + Diphosphate + L-Asparaginyl-tRNA(Asn) (R03648, EC 6.1.1.22). Catalysed by asparaginyl-tRNA synthetase: nars2 (139199667), 139218667, nars1 (139218668).
  L-Asparaginyl-tRNA(Asn) => L-Aspartyl-tRNA(Asn). L-Asparaginyl-tRNA(Asn) + L-Glutamate + Orthophosphate + ADP <=> L-Aspartyl-tRNA(Asn) + L-Glutamine + ATP + H2O (R04212, EC 6.3.5.6). Catalysed by aspartyl-tRNA(Asn)/glutamyl-tRNA(Gln) amidotransferase subunit B: gatb (139198942); aspartyl-tRNA(Asn)/glutamyl-tRNA(Gln) amidotransferase subunit C: gatc (139204160).
  L-Cysteine => L-Cysteinyl-tRNA(Cys). ATP + L-Cysteine + tRNA(Cys) <=> AMP + Diphosphate + L-Cysteinyl-tRNA(Cys) (R03650, EC 6.1.1.16). Catalysed by cysteinyl-tRNA synthetase: cars1 (139201753), cars2 (139223716).
  L-Glutamine => Glutaminyl-tRNA. ATP + L-Glutamine + tRNA(Gln) <=> AMP + Diphosphate + Glutaminyl-tRNA (R03652, EC 6.1.1.18). Catalysed by glutaminyl-tRNA synthetase: qars1 (139210010).
  Glutaminyl-tRNA => L-Glutamyl-tRNA(Gln). Glutaminyl-tRNA + L-Glutamate + Orthophosphate + ADP <=> L-Glutamyl-tRNA(Gln) + L-Glutamine + ATP + H2O (R03905, EC 6.3.5.7). Catalysed by aspartyl-tRNA(Asn)/glutamyl-tRNA(Gln) amidotransferase subunit B: gatb; aspartyl-tRNA(Asn)/glutamyl-tRNA(Gln) amidotransferase subunit C: gatc.
  L-Histidine => L-Histidyl-tRNA(His). ATP + L-Histidine + tRNA(His) <=> AMP + Diphosphate + L-Histidyl-tRNA(His) (R03655, EC 6.1.1.21). Catalysed by histidyl-tRNA synthetase: hars (139207403).
  L-Isoleucine => L-Isoleucyl-tRNA(Ile). ATP + L-Isoleucine + tRNA(Ile) <=> AMP + Diphosphate + L-Isoleucyl-tRNA(Ile) (R03656, EC 6.1.1.5). Catalysed by isoleucyl-tRNA synthetase: iars1 (139210539), iars2 (139211538).
  L-Leucine => L-Leucyl-tRNA. ATP + L-Leucine + tRNA(Leu) <=> AMP + Diphosphate + L-Leucyl-tRNA (R03657, EC 6.1.1.4). Catalysed by leucyl-tRNA synthetase: lars2 (139205136), 139212972.
  L-Lysine => L-Lysyl-tRNA. ATP + L-Lysine + tRNA(Lys) <=> AMP + Diphosphate + L-Lysyl-tRNA (R03658, EC 6.1.1.6). Catalysed by lysyl-tRNA synthetase, class II: kars1 (139203987).
  L-Methionyl-tRNA + 10-Formyltetrahydrofolate <=> Tetrahydrofolate + N-Formylmethionyl-tRNA (R03940, EC 2.1.2.9). Catalysed by methionyl-tRNA formyltransferase: mtfmt (139202820).
  L-Phenylalanine => L-Phenylalanyl-tRNA(Phe). ATP + L-Phenylalanine + tRNA(Phe) <=> AMP + Diphosphate + L-Phenylalanyl-tRNA(Phe) (R03660, EC 6.1.1.20). Catalysed by phenylalanyl-tRNA synthetase alpha chain: farsa (139217270), fars2 (139221131); phenylalanyl-tRNA synthetase beta chain: farsb (139199878).
  L-Proline => L-Prolyl-tRNA(Pro). ATP + L-Proline + tRNA(Pro) <=> AMP + Diphosphate + L-Prolyl-tRNA(Pro) (R03661, EC 6.1.1.15). Catalysed by prolyl-tRNA synthetase: pars2 (139202826); bifunctional glutamyl/prolyl-tRNA synthetase: eprs1 (139208534).
  L-Serine => L-Seryl-tRNA(Ser). ATP + L-Serine + tRNA(Ser) <=> AMP + Diphosphate + L-Seryl-tRNA(Ser) (R03662, EC 6.1.1.11). Catalysed by seryl-tRNA synthetase: sars2 (139199625), sars1 (139209419).
  L-Threonine => L-Threonyl-tRNA(Thr). ATP + L-Threonine + tRNA(Thr) <=> AMP + Diphosphate + L-Threonyl-tRNA(Thr) (R03663, EC 6.1.1.3). Catalysed by threonyl-tRNA synthetase: tars3 (139201330), tars1 (139204234), tars2 (139204756).
  L-Tryptophan => L-Tryptophanyl-tRNA(Trp). ATP + L-Tryptophan + tRNA(Trp) <=> AMP + Diphosphate + L-Tryptophanyl-tRNA(Trp) (R03664, EC 6.1.1.2). Catalysed by tryptophanyl-tRNA synthetase: wars2 (139208730), wars1 (139211816).
  L-Valine => L-Valyl-tRNA(Val). ATP + L-Valine + tRNA(Val) <=> AMP + Diphosphate + L-Valyl-tRNA(Val) (R03665, EC 6.1.1.9). Catalysed by valyl-tRNA synthetase: vars1 (139205112), vars2 (139215276).
  L-Aspartate => L-Aspartyl-tRNA(Asp). tRNA(Asp) + L-Aspartate + ATP <=> L-Aspartyl-tRNA(Asp) + Diphosphate + AMP (R05577, EC 6.1.1.12). Catalysed by aspartyl-tRNA synthetase: dars2 (139214330); aspartyl-tRNA synthetase: dars1 (139208942).
  L-Glutamate => L-Glutamyl-tRNA(Glu). tRNA(Glu) + L-Glutamate + ATP <=> L-Glutamyl-tRNA(Glu) + Diphosphate + AMP (R05578, EC 6.1.1.17). Catalysed by glutamyl-tRNA synthetase: ears2 (139198976); bifunctional glutamyl/prolyl-tRNA synthetase: eprs1.
  L-Serine => L-Seryl-tRNA(Sec). ATP + L-Serine + tRNA(Sec) <=> AMP + Diphosphate + L-Seryl-tRNA(Sec) (R08218, EC 6.1.1.11). Catalysed by seryl-tRNA synthetase: sars2, sars1.
  L-Seryl-tRNA(Sec) => O-Phosphoseryl-tRNA(Sec). L-Seryl-tRNA(Sec) + ATP <=> O-Phosphoseryl-tRNA(Sec) + ADP (R08223, EC 2.7.1.164). Catalysed by O-phosphoseryl-tRNA(Sec) kinase: pstk (139220251).
  O-Phosphoseryl-tRNA(Sec) => L-Selenocysteinyl-tRNA(Sec). O-Phosphoseryl-tRNA(Sec) + Selenophosphoric acid + H2O <=> L-Selenocysteinyl-tRNA(Sec) + 2 Orthophosphate (R08224, EC 2.9.1.2). Catalysed by O-phospho-L-seryl-tRNASec:L-selenocysteinyl-tRNA synthase: sepsecs (139223096).

Name of this pathway: Aminoacyl-tRNA biosynthesis - Pempheris klunzingeri
KEGG pathway pklu00970
Class: Genetic Information Processing > Translation
